SF3B3
Organism: Homo sapiens

Predicted complexes listed under this subunit:
SMNDC1, SF3B3 [hu.MAP]
SF3B1, SF3B2, SF3B3, SF3B5 [hu.MAP2]
SF3B1, SF3B2, SF3B3, AGO2, AGO1 [CFinder, Compleat]
TCERG1, NUDT21, SF3B1, CTRL, SF3B3, CPSF6, WWOX, SF3B6 [Compleat, NetworkBlast]
PFDN6, PRPF4, PFDN1, COX5B, VBP1, SF3B3, PI4K2B, PFDN5, AKTIP, PFDN4, PFDN2 [Compleat, NetworkBlast]